Organism: Papaver somniferum

Inferred computationally, by protein orthology, from the curated rice pathway; names of forms and residue numbers follow that pathway's proteins.

Steps (the source gives no order; links and order are inferred where one step's product is used by another):

(1) Expression of PRR95
Outputs: Homologues of PRR95
Location: nucleoplasm
Where:
  Homologues of PRR95 = any of LOC113297645, LOC113301615
Next: step 2

(2) Expression of CCA1
Outputs: LOC113297638
Location: nucleoplasm
Activators (+): CK2 alpha:CK2 beta | PIF3:PHYA
Inhibited by: LOC113322859 | Homologues of PRR95 | Homologues of CHE
Where:
  CK2 alpha:CK2 beta = complex of Homologues of CK2 beta, Homologues of CK2 alpha
  Homologues of CK2 beta = any of LOC113297300, LOC113302605
  Homologues of CK2 alpha = any of LOC113313200, LOC113283474
  Homologues of CHE = any of LOC113355590, LOC113303376, LOC113299589, LOC113284445
  PIF3:PHYA = complex of Ghost homologue of PIF3, LOC113358059
Next: step 4, step 3

(3) Phosphorylation of CCA1
Inputs: LOC113297638 + ATP
Outputs: ADP + phosphorylated LOC113297638
Location: nucleoplasm
Enzyme or catalyst: CK2 alpha:CK2 beta, protein serine/threonine kinase activity (EC 2.7.11.-)
Next: step 4

(4) Expression of PRR1/TOC1
Outputs: Homologues of TOC1
Location: nucleoplasm
Inhibited by: LOC113297638
Where:
  Homologues of TOC1 = any of LOC113300314, LOC113275899, C5167_034972
Next: step 5, step 6

(5) Expression of CHE
Outputs: Homologues of CHE
Location: nucleoplasm
Inhibited by: Homologues of TOC1
Next: step 2

(6) ubiquitin mediated degradation of TOC1
Inputs: Homologues of TOC1
Location: nucleoplasm
Inhibited by: ZTL:GI
Where:
  ZTL:GI = complex of LOC113358343, Ghost homologue of OsGI

(7) conversion of active PHYA into inactive PHYA
Inputs: LOC113358059 (active)
Outputs: LOC113358059 (inactive)
Location: cytosol
Next: step 9, step 8

(8) conversion of inactive PHYA into active PHYA
Inputs: LOC113358059 (inactive)
Outputs: LOC113358059 (active)
Location: cytosol
Next: step 9, step 7

(9) translocation of PHYA from cytosol to nucleoplasm
Inputs: LOC113358059 [cytosol]
Outputs: LOC113358059 [nucleoplasm]

(10) conversion of active PHYB into inactive PHYB
Inputs: Homologues of PrB (active)
Outputs: Homologues of PrB (inactive)
Location: cytosol
Activators (+): Far-red light
Where:
  Homologues of PrB = any of C5167_016997, C5167_012175, LOC113346901
  Far-red light = photon
Next: step 12, step 11

(11) conversion of inactive PHYB into active PHYB
Inputs: Homologues of PrB (inactive)
Outputs: Homologues of PrB (active)
Location: cytosol
Activators (+): Red light
Where:
  Red light = photon
Next: step 12, step 10

(12) translocation of PHYB from cytosol to nucleoplasm
Inputs: Homologues of PrB [cytosol]
Outputs: Homologues of PfrB [nucleoplasm]
Where:
  Homologues of PfrB = any of C5167_016997, C5167_012175, LOC113346901

(13) Activation of CRY
Outputs: CRY
Location: nucleoplasm
Activators (+): Blue light
Where:
  CRY = any of LOC113347363, Homologues of CRY2
  Homologues of CRY2 = any of LOC113349935, LOC113317529
  Blue light = photon

(14) ubiquitin mediated degradation of HY5
Inputs: Homologues of Hy5
Location: nucleoplasm
Inhibited by: COP1:SPA1
Where:
  Homologues of Hy5 = any of C5167_040832, LOC113355721
  COP1:SPA1 = complex of Ghost homologue of COP1, Homologues of SPA1
  Homologues of SPA1 = any of LOC113358452, LOC113298988, LOC113322863

Members (28): C5167_012175, C5167_016997, C5167_034972, C5167_040832, LOC113275899, LOC113283474, LOC113284445, LOC113297300, LOC113297638, LOC113297645, LOC113298988, LOC113299589, LOC113300314, LOC113301615, LOC113302605, LOC113303376, LOC113313200, LOC113317529, LOC113322859, LOC113322863, LOC113346901, LOC113347363, LOC113349935, LOC113355590, LOC113355721, LOC113358059, LOC113358343, LOC113358452

Name of the pathway: Circadian rhythm
Plant Reactome R-PSO-8933811; GO: circadian rhythm (GO:0007623)